Organism: Lonicera japonica
Source: MapMan bin assignment (PLAZA 5.0)

Genes assigned to this bin (1):
- Lj7C723T7

MapMan bin: Vesicle trafficking > post-Golgi trafficking > clathrin coated vesicle (CCV) machinery > TPLATE cargo co-adaptor complex > component CAP1/ECA4
Identifier: 22.3.1.7.6
Parent bin: Vesicle trafficking > post-Golgi trafficking > clathrin coated vesicle (CCV) machinery > TPLATE cargo co-adaptor complex
